L-phenylalanine biosynthesis in Photobacterium ganghwense

Class: Amino-acid biosynthesis. Proteins placed by automatic annotation (unreviewed entries).

Sub-pathway: phenylpyruvate from prephenate
Step 1 of 1: prephenate dehydratase (EC 4.2.1.51); chorismate mutase (EC 5.4.99.5). Genes: pheA (ABT57_19340, A0A0J1H467)
  prephenate + H(+) = 3-phenylpyruvate + CO2 + H2O [RHEA:21648]
  chorismate = prephenate [RHEA:13897]
